Organism: Streptococcus canis. Proteins placed by automatic annotation (unreviewed entries).

Member: galactokinase (EC 2.7.1.6). Genes: galK_2 (FMV2238Y02_18450, A0A3P5Y6I7)
  alpha-D-galactose + ATP = alpha-D-galactose 1-phosphate + ADP + H(+) [RHEA:13553]
Member: UDP-glucose--hexose-1-phosphate uridylyltransferase (EC 2.7.7.12). Genes: galT (FMV2238Y02_18460, A0A3P5Y987)
  alpha-D-galactose 1-phosphate + UDP-alpha-D-glucose = alpha-D-glucose 1-phosphate + UDP-alpha-D-galactose [RHEA:13989]
Member: UDP-glucose 4-epimerase (EC 5.1.3.2). Genes: galE (FMV2238Y02_18470, A0A3P5XRL1), lnpD (FMV2238Y02_14850, A0A3P5Y5E0)
  UDP-alpha-D-glucose = UDP-alpha-D-galactose [RHEA:22168]

Pathway: galactose metabolism (carbohydrate metabolism) in Streptococcus canis.
